Tetrahydrofolate interconversion in Lynx pardinus

Class: One-carbon metabolism. Proteins placed by automatic annotation (unreviewed entries).

Member: glycine hydroxymethyltransferase (EC 2.1.2.1). Genes: LYPA_23C015656 (A0A485MF16), LYPA_23C005430 (A0A485NN54)
  (6R)-5,10-methylene-5,6,7,8-tetrahydrofolate + glycine + H2O = (6S)-5,6,7,8-tetrahydrofolate + L-serine [RHEA:15481]
Member: methylenetetrahydrofolate reductase (NADPH) (EC 1.5.1.53); methylenetetrahydrofolate reductase [NAD(P)H] (EC 1.5.1.20). Genes: LYPA_23C016668 (A0A485NP00)
  (6S)-5-methyl-5,6,7,8-tetrahydrofolate + NADP(+) = (6R)-5,10-methylene-5,6,7,8-tetrahydrofolate + NADPH + H(+) [RHEA:19817]
Member: formate--tetrahydrofolate ligase (EC 6.3.4.3). Genes: LYPA_23C000365 (A0A485N0A9)
  (6S)-5,6,7,8-tetrahydrofolate + formate + ATP = (6R)-10-formyltetrahydrofolate + ADP + phosphate [RHEA:20221]
Member: methenyltetrahydrofolate cyclohydrolase (EC 3.5.4.9); formate--tetrahydrofolate ligase (EC 6.3.4.3). Genes: LYPA_23C022330 (A0A485N5X3)
  (6R)-5,10-methenyltetrahydrofolate + H2O = (6R)-10-formyltetrahydrofolate + H(+) [RHEA:23700]
  (6S)-5,6,7,8-tetrahydrofolate + formate + ATP = (6R)-10-formyltetrahydrofolate + ADP + phosphate [RHEA:20221]
